One subsystem of Gut microbiome atlas model msp_1041, a genome-scale metabolic model of unclassified Blautia (metagenomic species pangenome msp_1041): 3 reactions.
The model file names no subsystems; reactions are grouped by the subsystem or pathway that their identifiers have in BiGG, VMH, KEGG or MetaCyc, so a group may be only a fragment of its pathway.

- NADH + H+ + Aldophosphamide ⇌ NAD + Alcophosphamide in the cytosol. alcophosphamide:NAD+ oxidoreductase (EC 1.1.1.1), no gene assigned.
- NADH + H+ + 3-Carbamoyl-2-phenylpropionaldehyde → NAD + 2-Phenyl-1,3-propanediol monocarbamate in the cytosol. 2-phenyl-1,3-propanediol monocarbamate:NAD+ oxidoreductase (EC 1.1.1.1), no gene assigned.
- NADH + H+ + 5-Phenyl-1,3-oxazinane-2,4-dione → NAD + 4-Hydroxy-5-phenyltetrahydro-1,3-oxazin-2-one in the cytosol. 4-hydroxy-5-phenyltetrahydro-1,3-oxazin-2-one:NAD+ oxidoreductase (EC 1.1.1.1), no gene assigned.

Subsystem: Drug metabolism - cytochrome P450